Organism: Devosia crocina. Proteins placed by automatic annotation (unreviewed entries).

Sub-pathway: 1-deoxy-D-xylulose 5-phosphate from D-glyceraldehyde 3-phosphate and pyruvate
Step 1 of 1: 1-deoxy-D-xylulose-5-phosphate synthase (EC 2.2.1.7). Genes: dxs (SAMN05216456_0113, A0A1I7MWK5)
  D-glyceraldehyde 3-phosphate + pyruvate + H(+) = 1-deoxy-D-xylulose 5-phosphate + CO2 [RHEA:12605]

Pathway: 1-deoxy-D-xylulose 5-phosphate biosynthesis (metabolic intermediate biosynthesis) in Devosia crocina.
